Malonyl-CoA biosynthesis in Clostridium acidisoli DSM 12555

Class: Lipid metabolism. Proteins placed by automatic annotation (unreviewed entries).

Sub-pathway: malonyl-CoA from acetyl-CoA
Step 1 of 1: biotin carboxylase (EC 6.3.4.14). Genes: SAMN02745134_02114 (A0A1W1XJN3), SAMN02745134_02743 (A0A1W1XQH4)
  N(6)-biotinyl-L-lysyl-[protein] + hydrogencarbonate + ATP = N(6)-carboxybiotinyl-L-lysyl-[protein] + ADP + phosphate + H(+) [RHEA:13501]
Step 1 of 1: acetyl-CoA carboxytransferase (EC 2.1.3.15). Genes: accA (SAMN02745134_02745, A0A1W1XQV7), accD (SAMN02745134_02744, A0A1W1XRS7)
  N(6)-carboxybiotinyl-L-lysyl-[protein] + acetyl-CoA = N(6)-biotinyl-L-lysyl-[protein] + malonyl-CoA [RHEA:54728]
